Organism: Oryza glumaepatula
Source: PlantRegMap (part 6 of 6)
Method: promoter scan with the factor's binding motif, no further support

Genes with the motif in their promoter, continued:
OGLUM05G23680, OGLUM05G20500, OGLUM04G17480, OGLUM01G45980, OGLUM02G07430, OGLUM03G09600, EPlOGLuG00000002951, OGLUM08G03290, OGLUM11G09680, OGLUM05G07980, OGLUM05G18010, OGLUM06G28030, OGLUM06G29070, OGLUM01G25420, OGLUM04G26180, OGLUM12G01480, OGLUM03G14480, OGLUM01G21170, OGLUM10G18840, OGLUM07G04060, OGLUM12G21230, OGLUM04G03260, OGLUM06G07680, OGLUM02G14010, OGLUM02G24860,
OGLUM08G02250, OGLUM02G31960, OGLUM09G17710, OGLUM01G37590, OGLUM04G24200, OGLUM03G38700, OGLUM11G09580, OGLUM03G25240, OGLUM09G09260, OGLUM02G26850, EPlOGLuG00000000058, OGLUM09G02830, OGLUM09G12390, OGLUM02G21620, OGLUM01G10180, OGLUM07G17550, OGLUM05G01020, OGLUM06G22750, OGLUM03G25220, OGLUM08G09560, OGLUM03G37610, OGLUM10G12520, OGLUM09G19970, OGLUM07G08060, OGLUM03G24020,
OGLUM01G41900, EPlOGLuG00000002982, OGLUM05G11120, OGLUM06G26160, OGLUM03G09290, OGLUM03G21960, OGLUM01G12820, OGLUM02G34300

Regulon: OGLUM10G00630 targets
